UDP-alpha-D-glucuronate biosynthesis in Ureibacillus sinduriensis BLB-1 = JCM 15800

Class: Nucleotide-sugar biosynthesis. Proteins placed by automatic annotation (unreviewed entries).

Sub-pathway: UDP-alpha-D-glucuronate from UDP-alpha-D-glucose
Step 1 of 1: UDP-glucose 6-dehydrogenase (EC 1.1.1.22). Genes: CD33_18460 (A0A0A3IGM7)
  UDP-alpha-D-glucose + 2 NAD(+) + H2O = UDP-alpha-D-glucuronate + 2 NADH + 3 H(+) [RHEA:23596]
